MapMan bin: Phytohormone action > signalling peptides > CRP (cysteine-rich-peptide) category > STIG1-peptide activity > STIG1/GRI-precursor polypeptide
Species: Secale cereale
Database: MapMan bin assignment (PLAZA 5.0)
Identifier: 11.10.2.2.1
Parent bin: Phytohormone action > signalling peptides > CRP (cysteine-rich-peptide) category > STIG1-peptide activity

Genes assigned to this bin (2):
- GWHGASIY014618
- GWHGASIY033755
